Gut microbiome atlas model msp_0185: Pyruvate metabolism
Organism: unclassified Lachnospiraceae (metagenomic species pangenome msp_0185)
12 reactions.
The model file names no subsystems; reactions are grouped by the subsystem or pathway that their identifiers have in BiGG, VMH, KEGG or MetaCyc, so a group may be only a fragment of its pathway.

- 2 Cytochrome c3+ + L-Lactate -> Pyruvate + 2 H+ + 2 Cytochrome c2+ in the cytosol. (S)-Lactate:ferricytochrome-c 2-oxidoreductase (EC 1.1.2.3), no gene assigned.
- CoA + Pyruvate -> Acetyl-CoA + Formate in the cytosol. Acetyl-CoA:formate C-acetyltransferase (EC 2.3.1.54), no gene assigned.
- NAD + L-Malate <-> NADH + CO2 + Pyruvate in the cytosol. (S)-Malate:NADP+ oxidoreductase(oxaloacetate-decarboxylating) (EC 1.1.1.38, 1.1.1.39, 1.1.1.40, 4.1.1.3), no gene assigned.
- NADP + L-Malate <-> NADPH + CO2 + Pyruvate in the cytosol. (S)-Malate:NADP+ oxidoreductase(oxaloacetate-decarboxylating) (EC 1.1.1.38, 1.1.1.39, 1.1.1.40, 4.1.1.3), no gene assigned.
- NADH + Pyruvate + H+ -> NAD + D-Lactate in the cytosol. (R)-Lactate:NAD+ oxidoreductase (EC 1.1.1.28), no gene assigned.
- PPi + AMP + Phosphoenolpyruvate -> ATP + Phosphate + Pyruvate + H+ in the cytosol. ATP:pyruvate,orthophosphate phosphotransferase (EC 2.7.9.1), no gene assigned.
- Oxaloacetate + H+ -> CO2 + Pyruvate in the cytosol. Oxaloacetate carboxy-lyase (EC 4.1.1.3), no gene assigned.
- H2O + Acetylphosphate -> Phosphate + Acetate + 2 H+ in the cytosol. Acetyl phosphate phosphohydrolase (EC 3.6.1.7), no gene assigned.
- H2O + (R)-S-Lactoylglutathione -> GSH + H+ + D-Lactate in the cytosol. S-(2-Hydroxyacyl)glutathione hydrolase (EC 3.1.2.6), no gene assigned.
- Phosphoenolpyruvate + NDP -> Pyruvate + NTP in the cytosol. NTP:pyruvate O2-phosphotransferase (EC 2.7.1.40), no gene assigned.
- (R)-S-Lactoylglutathione -> GSH + 2-Oxopropanal in the cytosol. (R)-S-Lactoylglutathione methylglyoxal-lyase (isomerizing) (EC 4.4.1.5), no gene assigned.
- NADH + H+ + 2-Oxopropanal -> NAD + D-Lactaldehyde in the cytosol. (R)-Lactaldehyde:NAD+ oxidoreductase (EC 1.1.1.78, 1.1.1.79, 1.1.1.21), no gene assigned.